Glutamine biosynthesis in Janibacter indicus YFY001

Genome GCF_001889125.1 (Actinomycetota); 6 of 6 orthologous groups present.

- GdhA, Glutamate dehydrogenase (COG0334; EC 1.4.1.2;EC 1.4.1.4): ASJ30_RS00810 (WP_205703083.1, 451 aa), ASJ30_RS03060 (WP_072623800.1, 357 aa), ASJ30_RS15415 (WP_072626377.1, 401 aa)
- GlnA, Glutamine synthetase (COG0174; EC 6.3.1.2): ASJ30_RS06390 (WP_072624367.1, 474 aa), ASJ30_RS09150 (WP_072624823.1, 445 aa)
- GltB1, Glutamate synthase domain 1 (COG0067; EC 1.4.1.13): ASJ30_RS08610 (WP_072624728.1, 1521 aa)
- GltB2, Glutamate synthase domain 2 (COG0069; EC 1.4.1.13): ASJ30_RS08610 (WP_072624728.1, 1521 aa), ASJ30_RS08825 (WP_072626227.1, 524 aa), ASJ30_RS12060 (WP_072625303.1, 373 aa)
- GltB3, Glutamate synthase domain 3 (COG0070; EC 1.4.1.13): ASJ30_RS08610 (WP_072624728.1, 1521 aa)
- GltD, NADPH-dependent glutamate synthase small chain (COG0493; EC 1.4.1.13): ASJ30_RS06345 (WP_072626170.1, 672 aa), ASJ30_RS08605 (WP_072624727.1, 485 aa), ASJ30_RS12290 (WP_072625341.1, 670 aa)
